Organism: Erithacus rubecula. Proteins placed by automatic annotation (unreviewed entries).

Sub-pathway: AMP from adenine
Step 1 of 1: adenine phosphoribosyltransferase (EC 2.4.2.7). Genes: Aprt (ERIRUB_R09803, A0A7K7G8Y7)
  AMP + diphosphate = 5-phospho-alpha-D-ribose 1-diphosphate + adenine [RHEA:16609]

Sub-pathway: AMP from adenosine
Step 1 of 1: adenosine kinase (EC 2.7.1.20). Genes: Adk (ERIRUB_R06989, A0A7K7G4N6)
  adenosine + ATP = AMP + ADP + H(+) [RHEA:20824]

Pathway: AMP biosynthesis via salvage pathway (purine metabolism) in Erithacus rubecula.
